Organism: Cicer arietinum ICC4958
Source: Carietinum_icc4958Cyc enzyme list, placed on PMN pathways by enzyme name (computationally predicted pathway/genome database)

Reactions in order:
1. an acyl-CoA + sn-glycerol 3-phosphate => a 2-lysophosphatidate + coenzyme A (EC 2.3.1.15)
   enzyme: acyl-CoA:sn-glycerol-3-phosphate 1-O-acyltransferase, encoded by Ca_23420, Ca_24783, Ca_14952, Ca_01654, Ca_28407, Ca_02868, Ca_02993, Ca_03003, Ca_03693, Ca_09813, Ca_22364, Ca_22365, Ca_12583
2. an acyl-CoA + a 2-lysophosphatidate => a phosphatidate + coenzyme A (EC 2.3.1.51)
   enzyme: acyl-CoA:1-acyl-sn-glycerol-3-phosphate 2-O-acyltransferase, encoded by Ca_00279, Ca_14532, Ca_07030, Ca_01573, Ca_15629, Ca_08668, Ca_08699, Ca_11578, Ca_18766
3. H2O + a phosphatidate => phosphate + a 1,2-diacyl-sn-glycerol (EC 3.1.3.4)
   enzyme: phosphatidate phosphatase, encoded by Ca_05620, Ca_06692, Ca_07473, Ca_07751, Ca_02079, Ca_08853, Ca_09097, Ca_09114, Ca_20716, Ca_29944, Ca_11780, Ca_11782, Ca_12346
   follows step 4
4. CTP + a 1,2-diacyl-sn-glycerol => CDP + a phosphatidate + H+ (EC 2.7.1.174)
   no enzyme is linked to this step in the database
5. 2 1,2-diacyl-sn-glycerol <=> a triacyl-sn-glycerol + a 2-acylglycerol (EC 2.3.1)
   no enzyme is linked to this step in the database
   follows step 3
6. a phosphatidylcholine + a 1,2-diacyl-sn-glycerol => a triacyl-sn-glycerol + a 2-lysophosphatidylcholine (EC 2.3.1.158)
   enzyme: Phospholipid:diacylglycerol acyltransferase, encoded by Ca_07363, Ca_02880, Ca_03886, Ca_30145
   follows step 3
7. a 1,2-diacyl-sn-glycerol + an acyl-CoA => a triacyl-sn-glycerol + coenzyme A (EC 2.3.1.20)
   enzyme: acyl-CoA:diacylglycerol acyltransferase, encoded by Ca_23482, Ca_05820, Ca_23943, Ca_06466, Ca_06706, Ca_01472, Ca_15616, Ca_20432, Ca_17165, Ca_21579, Ca_04773, Ca_04774, Ca_21743, Ca_22466
   follows step 3

Genes (53): Ca_23420, Ca_24783, Ca_14952, Ca_01654, Ca_28407, Ca_02868, Ca_02993, Ca_03003, Ca_03693, Ca_09813, Ca_22364, Ca_22365, Ca_12583, Ca_00279, Ca_14532, Ca_07030, Ca_01573, Ca_15629, Ca_08668, Ca_08699, Ca_11578, Ca_18766, Ca_05620, Ca_06692, Ca_07473, Ca_07751, Ca_02079, Ca_08853, Ca_09097, Ca_09114, Ca_20716, Ca_29944, Ca_11780, Ca_11782, Ca_12346, Ca_07363, Ca_02880, Ca_03886, Ca_30145, Ca_23482, Ca_05820, Ca_23943, Ca_06466, Ca_06706, Ca_01472, Ca_15616, Ca_20432, Ca_17165, Ca_21579, Ca_04773, Ca_04774, Ca_21743, Ca_22466

Pathway name: diacylglycerol and triacylglycerol biosynthesis

Identifier: TRIGLSYN-PWY
Synonyms: triglyceride biosynthesis; Kennedy pathway; TAG biosynthesis
Pathway class: Fatty Acid and Lipid Biosynthesis
Linked pathways: a triacyl-sn-glycerol -> triacylglycerol degradation
Evidence in the reference record: experimental
References: PMID 22910056, 16135509, 2542283, 19150427

Summary (from the reference record of this pathway):
Triacylglycerol (TAG) is the major lipid reserve in plants and animals. The assembly of TAG occurs in the endoplasmic reticulum (ER). Four consecutive reactions are catalyzed by ER membrane bound enzymes. The two intermediates, phosphatidate and 1,2-diacylglycerol, are also substrates for the synthesis of membrane lipids glycosylglycerides and phosphoglycerides. Thus, the last step in the pathway, catalyzed by diacylglycerol acyltransferase, is the only dedicated step in triacylglycerol synthesis. The traditional Kennedy pathway does not include the reaction (EC 2.3.1.158, phospholipid:diacylglycerol acyltransferase, PDAT) where phospholipid is utilized as the acyl donor in TAG formation. The role of the PDAT route in TAG biosynthesis was clearly shown in yeast[PMID 10829075]. PDAT activity in plants was demonstrated in a few oil seed plants including caster bean[PMID 10829075]. The caster bean seeds have a high content of ricinoleat in the seed oil. Ricinoleat and other unusual fatty acids are modified from acyl groups linked to phospholipids, and transferred to TAG afterwards. PDAT was proposed playing an important role in the last step. However, the contribution of PDAT to TAG biosynthesis in other plants is not clear. Overexpressing or knockout of the Arabidopsis PDAT had no effect on TAG biosynthesis[PMID 15247387, 15907694]. The constitution of different species of saturated and unsaturated fatty acids at the sn-1, sn-2, and sn-3 positions of the glycerol backbone varies among different plants, and is determined by substrate specificities of the three acyltransferases involved in this pathway. The composition of distinct fatty acids in TAG determines the quality and property of lipids of different plants, and also contributes to cold temperature sensitivity of different plants.
